Organism: Chryseobacterium flavum. Proteins placed by automatic annotation (unreviewed entries).

Sub-pathway: protein N(6)-(lipoyl)lysine from octanoyl-[acyl-carrier-protein]
Step 1 of 2: lipoyl(octanoyl) transferase (EC 2.3.1.181). Genes: lipB (DRF59_19570, A0A3D9CG35)
  octanoyl-[ACP] + L-lysyl-[protein] = N(6)-octanoyl-L-lysyl-[protein] + holo-[ACP] + H(+) [RHEA:17665]
Step 2 of 2: lipoyl synthase (EC 2.8.1.8). Genes: lipA (DRF59_19020, A0A3D9CGI8)
  [[Fe-S] cluster scaffold protein carrying a second [4Fe-4S](2+) cluster] + N(6)-octanoyl-L-lysyl-[protein] + 2 oxidized [2Fe-2S]-[ferredoxin] + 2 S-adenosyl-L-methionine + 4 H(+) = [[Fe-S] cluster scaffold protein] + N(6)-[(R)-dihydrolipoyl]-L-lysyl-[protein] + 4 Fe(3+) + 2 hydrogen sulfide + 2 5'-deoxyadenosine + 2 L-methionine + 2 reduced [2Fe-2S]-[ferredoxin] [RHEA:16585]

Pathway: protein lipoylation via endogenous pathway (protein modification) in Chryseobacterium flavum.
